Ubiquinone and other terpenoid-quinone biosynthesis in Sutterella megalosphaeroides
Subsystem of 2259134.3 (emmamglass/ProbioticsAndWomensHealth), a genome-scale metabolic model of Sutterella megalosphaeroides. It holds 17 reactions and 17 genes.
The model file names no subsystems; reactions are grouped by the subsystem or pathway that their identifiers have in BiGG, VMH, KEGG or MetaCyc, so a group may be only a fragment of its pathway.
Identifiers like sutt:SUTMEG_20550 are KEGG genes, often of other species, which seem to stand in for this genome's matching genes.

- 4-Hydroxybenzoyl-CoA + H2O => 4-Hydroxybenzoate + CoA + H+ in the cytosol. 4-Hydroxybenzoyl-CoA hydrolase (EC 3.1.2.23), encoded by sutt:SUTMEG_20550 or cell:CBR65_21680.
- 2-Methyl-6-phytylquinol + S-Adenosyl-L-methionine => 2,3-Dimethyl-5-phytylquinol + S-Adenosyl-homocysteine + H+ in the cytosol. R07501 (EC 2.1.1.-, 2.1.1.295), encoded by scar:DWB96_02690 or mez:Mtc_1963.
- 2-Polyprenyl-6-methoxy-1,4-benzoquinone + S-Adenosyl-L-methionine <=> 2-Polyprenyl-3-methyl-6-methoxy-1,4-benzoquinone + S-Adenosyl-homocysteine + H+ in the cytosol. R08774 (EC 2.1.1.201), encoded by dov:DSCO28_40160 or sutt:SUTMEG_02280 or alb:AEB_P0768.
- 2dmmq7 + S-Adenosyl-L-methionine <=> S-Adenosyl-homocysteine + H+ + mql7 in the cytosol. S-Adenosyl-L-Methione:Demethylmenaquinone Methyltransferase (EC 2.1.1.163), encoded by dov:DSCO28_40160 or sutt:SUTMEG_02280 or alb:AEB_P0768.
- Demethylmenaquinol + S-Adenosyl-L-methionine <=> S-Adenosyl-homocysteine + H+ + Menaquinol in the cytosol. S-adenosyl-L-methione:demethylmenaquinol methyltransferase (EC 2.1.1.163), encoded by dov:DSCO28_40160 or sutt:SUTMEG_02280 or alb:AEB_P0768.
- 2-Octaprenyl-3-methyl-5-hydroxy-6-methoxy-1,4-benzoquinone + S-Adenosyl-L-methionine <=> Ubiquinone-8 + S-Adenosyl-homocysteine + 3 H+ in the cytosol. R05614 (EC 2.1.1.64), encoded by noa:BKM31_20410.
- 2-Octaprenyl-6-hydroxyphenol + S-Adenosyl-L-methionine <=> 2-Octaprenyl-6-methoxyphenol + S-Adenosyl-homocysteine + H+ in the cytosol. S-Adenosyl-L-Methionine:3-(All-Trans-Octaprenyl)Benzene-1,2-Diol 2-O-Methyltransferase (EC 2.1.1.222), encoded by noa:BKM31_20410.
- 3-Polyprenylcatechol + S-Adenosyl-L-methionine <=> 2-Polyprenyl-6-methoxyphenol + S-Adenosyl-homocysteine + H+ in the cytosol. S-Adenosyl-L-Methionine:3-Polyprenylcatechol 1-O-Methyltransferase; (EC 2.1.1.-, 2.1.1.222), encoded by noa:BKM31_20410.
- 2-Polyprenyl-3-methyl-5-hydroxy-6-methoxy-1,4-benzoquinone + S-Adenosyl-L-methionine <=> S-Adenosyl-homocysteine + Q in the cytosol. R08781 (EC 2.1.1.114, 2.1.1.64), encoded by noa:BKM31_20410.
- NADH + H+ + mql7 <=> NAD + Menaquinol in the cytosol. Nadh:Menaquinone Oxidoreductase (EC 1.6.5.2), encoded by shh:ShL2_00125 or ppy:PPE_04144 or sutt:SUTMEG_15040.
- 2-Octaprenyl-6-methoxy-1,4-benzoquinone + S-Adenosyl-L-methionine => 2-Octaprenyl-3-methyl-6-methoxy-1,4-benzoquinone + S-Adenosyl-homocysteine + H+ in the cytosol. rxn03397_c (EC 2.1.1.201), encoded by dov:DSCO28_40160 or sutt:SUTMEG_02280 or alb:AEB_P0768.
- L-Tyrosine + 2-Oxoglutarate <=> L-Glutamate + p-hydroxyphenylpyruvate in the cytosol. Tyrosine Transaminase (EC 2.6.1.1, 2.6.1.5, 2.6.1.57), encoded by sutt:SUTMEG_13210 or sutt:SUTMEG_11290.
- O2 + p-hydroxyphenylpyruvate => Homogentisate + CO2 in the cytosol. 4-Hydroxyphenylpyruvate-Dioxygenase-Rxn.E (EC 1.13.11.27), encoded by nen:NCHU2750_57930.
- 1-4-Dihydroxy-2-naphthoate + Phytyl diphosphate => Demethylphylloquinone + CO2 + PPi + 2 H+ in the cytosol. rxn04673 (EC 2.5.1.-), encoded by sutt:SUTMEG_01950.
- Demethylphylloquinone + S-Adenosyl-L-methionine => Vitamin K1 + S-Adenosyl-homocysteine + H+ in the cytosol. rxn04674 (EC 2.1.1.163), encoded by dov:DSCO28_40160 or sutt:SUTMEG_02280 or alb:AEB_P0768.
- Succinylbenzoate + ATP + CoA => Succinylbenzoyl-CoA + PPi + AMP + H+ in the cytosol. O-Succinylbenzoate:CoA ligase (AMP-forming) (EC 6.2.1.26), encoded by sutt:SUTMEG_07230.
- Succinylbenzoyl-CoA + H+ <=> 1,4-Dihydroxy-2-naphthoyl-CoA + H2O in the cytosol. Naphthoate Synthase (EC 4.1.3.36), encoded by sutt:SUTMEG_07220.